MapMan bin: Lipid metabolism > sphingolipid biosynthesis > serine C-palmitoyltransferase complex > catalytic subunit LCB2
Species: Ceratophyllum demersum
Database: MapMan bin assignment (PLAZA 5.0)
Identifier: 5.4.1.2
Parent bin: Lipid metabolism > sphingolipid biosynthesis > serine C-palmitoyltransferase complex

Genes assigned to this bin (2):
- CDE02G2903
- CDE06G1270
